A KEGG organism pathway
Organism: Mycoplasmopsis californica ST-6 (Prokaryotes > Bacteria > Mycoplasmatota > Mycoplasmopsis)
Derived from the reference map by orthology, which does not show that the pathway is active here.

## Genes
* oppA (MCFN_00710): oligopeptide ABC transporter substrate-binding lipoprotein [K15580]
* oppB-3 (MCFN_02025): putative oligopeptide ABC transporter permease protein [K15581]
* oppB-1 (MCFN_00715): oligopeptide ABC transporter permease protein [K15581]
* oppB-2 (MCFN_01815): oligopeptide ABC transporter permease [K15581]
* oppC-3 (MCFN_02020): putative oligopeptide ABC transporter permease protein [K15582]
* oppC-1 (MCFN_00720): oligopeptide ABC transporter permease protein [K15582]
* oppC-2 (MCFN_01810): oligopeptide ABC transporter permease [K15582]
* oppD-1 (MCFN_00725): oligopeptide ABC transporter ATP-binding protein [K15583]
* oppD-2 (MCFN_01805): oligopeptide ABC transporter ATP-binding protein [K15583]
* oppF-1 (MCFN_00730): oligopeptide ABC transporter ATP-binding protein [K10823]
* oppF-2 (MCFN_01800): oligopeptide ABC transporter ATP-binding protein [K10823]
* yidC (MCFN_00045): preprotein translocase subunit YidC [K03217]
* secDF (MCFN_01325): bifunctional preprotein translocase subunit SecD/SecF [K12257]
* secE (MCFN_00075): preprotein translocase subunit SecE [K03073]
* secG (MCFN_00925): preprotein translocase subunit SecG [K03075]
* secY (MCFN_01460): preprotein translocase subunit SecY [K03076]
* secA (MCFN_02930): preprotein translocase subunit SecA [K03070; EC 7.4.2.8]
* ftsY (MCFN_02985): cell division protein FtsY [K03110]
* ffh (MCFN_02170): signal recognition particle protein [K03106; EC 3.6.5.4]

Name of this pathway: Quorum sensing - Mycoplasmopsis californica ST-6
KEGG pathway mcr02024
Class: Cellular Processes > Cellular community - prokaryotes
